Vesicle trafficking > endocytic trafficking > endocytic recycling > regulatory protein (EHD)
Selaginella moellendorffii, MapMan bin assignment (PLAZA 5.0)

Identifier: 22.4.4.1
Parent bin: Vesicle trafficking > endocytic trafficking > endocytic recycling

Genes assigned to this bin (3):
- SMO347G0613
- SMO116G0065
- SMO143G0093
